Integrated stress response (ISR) signaling pathway - Paenibacillus azoreducens
KEGG pathway pazr04156
Organism: Paenibacillus azoreducens (Prokaryotes > Bacteria > Bacilli > Paenibacillus)
Genes are placed on KEGG's reference pathway by orthology. The organism may not use every step.
Only part of this genome's gene assignments is listed here.
Class: Cellular Processes > Cell growth and death

[Genes]
  groEL (PAJ34TS1_55660): chaperonin GroEL [K04077; EC 5.6.1.7]
